Triacylglycerol degradation in Gambusia affinis

Class: Glycerolipid metabolism. Proteins placed by automatic annotation (unreviewed entries).

Member: triacylglycerol lipase (EC 3.1.1.3); hormone-sensitive lipase (EC 3.1.1.79). Genes: CCH79_00017867 (A0A315UZP4)
  a triacylglycerol + H2O = a diacylglycerol + a fatty acid + H(+) [RHEA:12044]
  1-(9Z-octadecenoyl)-glycerol + H2O = glycerol + (9Z)-octadecenoate + H(+) [RHEA:38487]
  1,2,3-tri-(9Z-octadecenoyl)-glycerol + H2O = di-(9Z)-octadecenoylglycerol + (9Z)-octadecenoate + H(+) [RHEA:38575]
  1,2-di-(9Z-octadecenoyl)-glycerol + (9Z)-octadecenoate + H(+) = 1,2,3-tri-(9Z-octadecenoyl)-glycerol + H2O [RHEA:38379]
  2-(9Z-octadecenoyl)-glycerol + H2O = glycerol + (9Z)-octadecenoate + H(+) [RHEA:38491]
  2-(5Z,8Z,11Z,14Z-eicosatetraenoyl)-glycerol + H2O = glycerol + (5Z,8Z,11Z,14Z)-eicosatetraenoate + H(+) [RHEA:26132]
  all-trans-retinyl hexadecanoate + H2O = all-trans-retinol + hexadecanoate + H(+) [RHEA:13933]
  1-O-hexadecyl-2-acetyl-sn-glycerol + H2O = 1-O-hexadecyl-sn-glycerol + acetate + H(+) [RHEA:38563]
  a diacylglycerol + H2O = a monoacylglycerol + a fatty acid + H(+) [RHEA:32731]
  1,2-di-(9Z-octadecenoyl)-glycerol + H2O = (9Z-octadecenoyl)-glycerol + (9Z)-octadecenoate + H(+) [RHEA:38455]
  1,3-di-(9Z-octadecenoyl)-glycerol + H2O = 1-(9Z-octadecenoyl)-glycerol + (9Z)-octadecenoate + H(+) [RHEA:39939]
  1,2-di-(9Z-octadecenoyl)-sn-glycerol + H2O = (9Z-octadecenoyl)-glycerol + (9Z)-octadecenoate + H(+) [RHEA:39935]
  a monoacylglycerol + H2O = glycerol + a fatty acid + H(+) [RHEA:15245]
  cholesteryl (9Z-octadecenoate) + H2O = cholesterol + (9Z)-octadecenoate + H(+) [RHEA:33875]
  2,3-di-(9Z)-octadecenoyl-sn-glycerol + H2O = 2-(9Z-octadecenoyl)-glycerol + (9Z)-octadecenoate + H(+) [RHEA:38383]
  1,2-di-(9Z-octadecenoyl)-glycerol + H2O = 2-(9Z-octadecenoyl)-glycerol + (9Z)-octadecenoate + H(+) [RHEA:38659]
Member: triacylglycerol lipase (EC 3.1.1.3); hormone-sensitive lipase (EC 3.1.1.79). Genes: CCH79_00011585 (A0A315VMZ3)
  a triacylglycerol + H2O = a diacylglycerol + a fatty acid + H(+) [RHEA:12044]
  1-(9Z-octadecenoyl)-glycerol + H2O = glycerol + (9Z)-octadecenoate + H(+) [RHEA:38487]
  1,2,3-tri-(9Z-octadecenoyl)-glycerol + H2O = di-(9Z)-octadecenoylglycerol + (9Z)-octadecenoate + H(+) [RHEA:38575]
  2-(9Z-octadecenoyl)-glycerol + H2O = glycerol + (9Z)-octadecenoate + H(+) [RHEA:38491]
  1,2-di-(9Z-octadecenoyl)-glycerol + (9Z)-octadecenoate + H(+) = 1,2,3-tri-(9Z-octadecenoyl)-glycerol + H2O [RHEA:38379]
  2-(5Z,8Z,11Z,14Z-eicosatetraenoyl)-glycerol + H2O = glycerol + (5Z,8Z,11Z,14Z)-eicosatetraenoate + H(+) [RHEA:26132]
  1,2-di-(9Z-octadecenoyl)-sn-glycerol + H2O = (9Z-octadecenoyl)-glycerol + (9Z)-octadecenoate + H(+) [RHEA:39935]
  cholesteryl (9Z-octadecenoate) + H2O = cholesterol + (9Z)-octadecenoate + H(+) [RHEA:33875]
  1-O-hexadecyl-2-acetyl-sn-glycerol + H2O = 1-O-hexadecyl-sn-glycerol + acetate + H(+) [RHEA:38563]
  all-trans-retinyl hexadecanoate + H2O = all-trans-retinol + hexadecanoate + H(+) [RHEA:13933]
  a diacylglycerol + H2O = a monoacylglycerol + a fatty acid + H(+) [RHEA:32731]
  1,3-di-(9Z-octadecenoyl)-glycerol + H2O = 1-(9Z-octadecenoyl)-glycerol + (9Z)-octadecenoate + H(+) [RHEA:39939]
  1,2-di-(9Z-octadecenoyl)-glycerol + H2O = (9Z-octadecenoyl)-glycerol + (9Z)-octadecenoate + H(+) [RHEA:38455]
  a monoacylglycerol + H2O = glycerol + a fatty acid + H(+) [RHEA:15245]
  2,3-di-(9Z)-octadecenoyl-sn-glycerol + H2O = 2-(9Z-octadecenoyl)-glycerol + (9Z)-octadecenoate + H(+) [RHEA:38383]
  1,2-di-(9Z-octadecenoyl)-glycerol + H2O = 2-(9Z-octadecenoyl)-glycerol + (9Z)-octadecenoate + H(+) [RHEA:38659]
